A KEGG organism pathway
Organism: Rickettsia peacockii (Prokaryotes > Bacteria > Alphaproteobacteria > Rickettsia)
Projected from a reference pathway through KEGG orthologs, so not all of it need apply to this organism.

## Reaction sequence 1 (genes listed for only part of it)
(1) D-Ribulose 5-phosphate <=> D-Arabinose 5-phosphate. D-Arabinose 5-phosphate <=> D-Ribulose 5-phosphate (R01530, EC 5.3.1.13). Catalysed by arabinose-5-phosphate isomerase: RPR_00285.
(2) D-Arabinose 5-phosphate => 3-Deoxy-D-manno-octulosonate 8-phosphate. 3-Deoxy-D-manno-octulosonate 8-phosphate + Orthophosphate <=> Phosphoenolpyruvate + D-Arabinose 5-phosphate + H2O (R03254, EC 2.5.1.55). Catalysed by 2-dehydro-3-deoxyphosphooctonate aldolase (KDO 8-P synthase): RPR_02535.
(3) 3-Deoxy-D-manno-octulosonate 8-phosphate => 3-Deoxy-D-manno-octulosonate. Reaction R03350. No gene is listed for this step.
(4) 3-Deoxy-D-manno-octulosonate => CMP-3-deoxy-D-manno-octulosonate. CTP + 3-Deoxy-D-manno-octulosonate <=> Diphosphate + CMP-3-deoxy-D-manno-octulosonate (R03351, EC 2.7.7.38). Catalysed by 3-deoxy-manno-octulosonate cytidylyltransferase (CMP-KDO synthetase): RPR_05930.

## Further reactions
  UDP-glucose => UDP-glucuronate. UDP-glucose + H2O + 2 NAD+ <=> UDP-glucuronate + 2 NADH + 2 H+ (R00286, EC 1.1.1.22). Catalysed by UDPglucose 6-dehydrogenase: RPR_04805.
  dTDP-4-dehydro-beta-L-rhamnose => dTDP-L-rhamnose. dTDP-L-rhamnose + NADP+ <=> dTDP-4-dehydro-beta-L-rhamnose + NADPH + H+ (R02777, EC 1.1.1.133). Catalysed by dTDP-4-dehydrorhamnose reductase: RPR_07025.
  UDP-2-acetamido-2,6-dideoxy-beta-L-talose <=> UDP-N-acetyl-beta-L-fucosamine (R10676, EC 5.1.3.28). Catalysed by UDP-N-acetyl-L-fucosamine synthase: RPR_07015.
  N-Acetyl-alpha-D-glucosamine 1-phosphate => UDP-N-acetyl-alpha-D-glucosamine. UTP + N-Acetyl-alpha-D-glucosamine 1-phosphate <=> Diphosphate + UDP-N-acetyl-alpha-D-glucosamine (R00416, EC 2.7.7.23). Catalysed by UDP-N-acetylglucosamine pyrophosphorylase: RPR_05500.

This pathway is O-Antigen nucleotide sugar biosynthesis - Rickettsia peacockii.
KEGG pathway rpk00541
Class: Metabolism > Glycan biosynthesis and metabolism
